# Chloroalkane and chloroalkene degradation - Orbus wheelerorum
KEGG pathway owh00625
Organism: Orbus wheelerorum (Prokaryotes > Bacteria > other Gammaproteobacteria > Orbus)
Projected from a reference pathway through KEGG orthologs, so not all of it need apply to this organism.
Class: Metabolism > Xenobiotics biodegradation and metabolism

## Reactions
- trans-3-Chloro-2-propene-1-ol => trans-3-Chloroallyl aldehyde. trans-3-Chloro-2-propene-1-ol + NAD+ <=> trans-3-Chloroallyl aldehyde + NADH + H+ (R05233, EC 1.1.1.1). Catalysed by acetaldehyde dehydrogenase / alcohol dehydrogenase: adhE (RHO14_12365); alcohol dehydrogenase, propanol-preferring: adhP (RHO14_11910).
- cis-3-Chloro-2-propene-1-ol => cis-3-Chloroallyl aldehyde. cis-3-Chloro-2-propene-1-ol + NAD+ <=> cis-3-Chloroallyl aldehyde + NADH + H+ (R05234, EC 1.1.1.1). Catalysed by acetaldehyde dehydrogenase / alcohol dehydrogenase: adhE; alcohol dehydrogenase, propanol-preferring: adhP.
